Tyrosine metabolism - Priestia flexa
KEGG pathway bfx00350
Organism: Priestia flexa (Prokaryotes > Bacteria > Bacilli > Priestia)
The steps and any description are KEGG's general ones. This genome's genes are matched to them by orthology.
Class: Metabolism > Amino acid metabolism

[Reactions]
  L-Tyrosine <=> 3-(4-Hydroxyphenyl)pyruvate. L-Tyrosine + 2-Oxoglutarate <=> 3-(4-Hydroxyphenyl)pyruvate + L-Glutamate (R00734, EC 2.6.1.1, 2.6.1.9). Catalysed by aspartate aminotransferase: BC359_14045; histidinol-phosphate aminotransferase: BC359_06150, BC359_07400.
  Succinate semialdehyde => Succinate. Succinate semialdehyde + NAD+ + H2O <=> Succinate + NADH + H+ (R00713, EC 1.2.1.16). Catalysed by succinate-semialdehyde dehydrogenase / glutarate-semialdehyde dehydrogenase: gabD (BC359_07690).
  Succinate semialdehyde => Succinate. Succinate semialdehyde + NADP+ + H2O <=> Succinate + NADPH + H+ (R00714, EC 1.2.1.16, 1.2.1.79). Catalysed by succinate-semialdehyde dehydrogenase / glutarate-semialdehyde dehydrogenase: gabD.
  3,4-Dihydroxyphenylethyleneglycol <=> 3,4-Dihydroxymandelaldehyde. 3,4-Dihydroxyphenylethyleneglycol + NAD+ <=> 3,4-Dihydroxymandelaldehyde + NADH + H+ (R04880, EC 1.1.1.1). Catalysed by S-(hydroxymethyl)glutathione dehydrogenase / alcohol dehydrogenase: BC359_15065, BC359_15365.
